# Ribosome - Desulfosarcina sp. BuS5
KEGG pathway desb03010
Organism: Desulfosarcina sp. BuS5 (Prokaryotes > Bacteria > Thermodesulfobacteriota > Desulfosarcina)
Genes are placed on KEGG's reference pathway by orthology. The organism may not use every step.
Class: Genetic Information Processing > Translation

Genes:
  BuS5_04058: 16S ribosomal RNA [K01977]
  BuS5_04057: 23S ribosomal RNA [K01980]
  BuS5_04056: 5S ribosomal RNA [K01985]
  BuS5_02251: small subunit ribosomal protein S3 [K02982]
  BuS5_02234: small subunit ribosomal protein S4 [K02986]
  BuS5_02241: small subunit ribosomal protein S5 [K02988]
  BuS5_02258: small subunit ribosomal protein S10 [K02946]
  BuS5_02235: small subunit ribosomal protein S11 [K02948]
  BuS5_02261: small subunit ribosomal protein S12 [K02950]
  BuS5_02236: small subunit ribosomal protein S13 [K02952]
  BuS5_02253: small subunit ribosomal protein S19 [K02965]
  BuS5_01358: small subunit ribosomal protein S21 [K02970]
  BuS5_02266: large subunit ribosomal protein L1 [K02863]
  BuS5_02254: large subunit ribosomal protein L2 [K02886]
  BuS5_02245: large subunit ribosomal protein L5 [K02931]
  BuS5_02267: large subunit ribosomal protein L11 [K02867]
  BuS5_02264: large subunit ribosomal protein L7/L12 [K02935]
  BuS5_02247: large subunit ribosomal protein L14 [K02874]
  BuS5_01110: large subunit ribosomal protein L20 [K02887]
  BuS5_01972: large subunit ribosomal protein L27 [K02899]
  BuS5_00314: large subunit ribosomal protein L31 [K02909]
